chlorophyll a biosynthesis II

Organism: Zea mays CML322
Source: MaizeGDB_E2P2_CML322 E2P2 pathway table (computationally predicted pathway/genome database)

Reactions in order:
1. 3,8-divinyl chlorophyllide a + NADPH + H+ => chlorophyllide a + NADP+ (EC 1.3.1.75; RXN-5286)
   enzyme: 3,8-divinyl protochlorophyllide a 8-vinyl-reductase (NADPH), encoded by Zm00025ab017910, Zm00025ab235990
2. H+ + chlorophyllide a + geranylgeranyl diphosphate => geranylgeranyl chlorophyll a + diphosphate (EC 2.5.1.62; RXN-7663)
   enzyme: chlorophyll synthase, encoded by Zm00025ab297190
3. geranylgeranyl chlorophyll a + NADPH + H+ => dihydrogeranylgeranyl chlorophyll a + NADP+ (EC 1.3.1; RXN-7664)
   no enzyme is linked to this step in the database
4. dihydrogeranylgeranyl chlorophyll a + NADPH + H+ => tetrahydrogeranylgeranyl chlorophyll a + NADP+ (EC 1.3.1; RXN-7665)
   no enzyme is linked to this step in the database
5. tetrahydrogeranylgeranyl chlorophyll a + NADPH + H+ => chlorophyll a + NADP+ (EC 1.3.1; RXN-7666)
   no enzyme is linked to this step in the database

Genes (3): Zm00025ab017910, Zm00025ab235990, Zm00025ab297190

Identifier: PWY-5064
Pathway class: Chlorophyll a Biosynthesis
Linked pathways: geranylgeranyl diphosphate -> geranylgeranyl diphosphate biosynthesis
Evidence in the reference record: computational

Summary (from the reference record of this pathway):
General Information: Chlorophyll a (Chla) and chlorophyll b (Chlb) are the light harvesting pigments that function to capture photons and transfer them to the reaction centers. Chla and Chlb share the same structure except for the side chain at C-7 which is a methyl group in Chla and a formyl group in Chlb. This pathway describes the biosynthesis of Chla biosynthesis via the esterification of chlorophyllide a with geranylgeranyl diphosphate diphosphate. This esterification step is followed by several steps of reduction leading to the formation of chlorophyll a [PMID 9492312].
